Organism: Aquilegia oxysepala
Source: MapMan bin assignment (PLAZA 5.0)

Genes assigned to this bin (7):
Aqoxy5G01915, Aqoxy5G01914, Aqoxy6G02487, Aqoxy279s005, Aqoxy1G00068, Aqoxy2G00048, Aqoxy6G02458

MapMan bin: RNA processing > RNA surveillance > mRNA deadenylation-dependent decay > mRNA deadenylation > CCR4-NOT complex > deadenylase component CCR4
Identifier: 16.4.2.1.2.1
Parent bin: RNA processing > RNA surveillance > mRNA deadenylation-dependent decay > mRNA deadenylation > CCR4-NOT complex
